UDP-alpha-D-xylose biosynthesis in Crotophaga sulcirostris

Class: Nucleotide-sugar biosynthesis. Proteins placed by automatic annotation (unreviewed entries).

Sub-pathway: UDP-alpha-D-xylose from UDP-alpha-D-glucuronate
Step 1 of 1: UDP-glucuronate decarboxylase (EC 4.1.1.35). Genes: Uxs1 (CROSUL_R03546, A0A7K5HH98)
  UDP-alpha-D-glucuronate + H(+) = UDP-alpha-D-xylose + CO2 [RHEA:23916]
